Protoheme biosynthesis in Rickettsia montanensis str. OSU 85-930

Class: Porphyrin-containing compound metabolism. Proteins placed by automatic annotation (unreviewed entries).

Sub-pathway: protoheme from protoporphyrin-IX
Step 1 of 1: protoporphyrin ferrochelatase (EC 4.98.1.1); coproporphyrin ferrochelatase (EC 4.99.1.9). Genes: hemH (MCI_04145, H8KB07)
  heme b + 2 H(+) = protoporphyrin IX + Fe(2+) [RHEA:22584]
  Fe-coproporphyrin III + 2 H(+) = coproporphyrin III + Fe(2+) [RHEA:49572]
